7,8-dihydroneopterin triphosphate biosynthesis in Cytobacillus kochii

Class: Cofactor biosynthesis. Proteins placed by automatic annotation (unreviewed entries).

Sub-pathway: 7,8-dihydroneopterin triphosphate from GTP
Step 1 of 1: GTP cyclohydrolase I (EC 3.5.4.16). Genes: folE (CKF48_18890, A0A248TM39)
  GTP + H2O = 7,8-dihydroneopterin 3'-triphosphate + formate + H(+) [RHEA:17473]
